A KEGG organism pathway
Organism: Streptomyces tirandamycinicus (Prokaryotes > Bacteria > Actinomycetota > Streptomyces)
Derived from the reference map by orthology, which does not show that the pathway is active here.

Reaction sequence 1:
(1) Propanoyl-CoA => (S)-Methylmalonyl-CoA. ATP + Propanoyl-CoA + HCO3- <=> ADP + Orthophosphate + (S)-Methylmalonyl-CoA (R01859, EC 6.4.1.3). Catalysed by acetyl-CoA/propionyl-CoA/long-chain acyl-CoA carboxylase, biotin carboxylase, biotin carboxyl carrier protein: DDW44_19035; propionyl-CoA/long-chain acyl-CoA carboxylase carboxyl transferase subunit: DDW44_19055; acyl-CoA carboxylase epsilon subunit: DDW44_19050.
(2) (S)-Methylmalonyl-CoA <=> (R)-Methylmalonyl-CoA. (R)-Methylmalonyl-CoA <=> (S)-Methylmalonyl-CoA (R02765, EC 5.1.99.1). Catalysed by methylmalonyl-CoA/ethylmalonyl-CoA epimerase: mce (DDW44_21170).
(3) (R)-Methylmalonyl-CoA <=> Succinyl-CoA (R00833, EC 5.4.99.2). Catalysed by methylmalonyl-CoA mutase: mutA (DDW44_28950), DDW44_28955; methylmalonyl-CoA mutase, N-terminal domain: DDW44_18795.

Reaction sequence 2 (genes listed for only part of it):
(1) L-Leucine <=> 4-Methyl-2-oxopentanoate. L-Leucine + 2-Oxoglutarate <=> 4-Methyl-2-oxopentanoate + L-Glutamate (R01090, EC 2.6.1.42). Catalysed by branched-chain amino acid aminotransferase: DDW44_01770, DDW44_21835.
(2) 4-Methyl-2-oxopentanoate + Enzyme N6-(lipoyl)lysine => [Dihydrolipoyllysine-residue (2-methylpropanoyl)transferase] S-(3-methylbutanoyl)dihydrolipoyllysine. 4-Methyl-2-oxopentanoate + Thiamin diphosphate <=> 3-Methyl-1-hydroxybutyl-ThPP + CO2 (R07601, EC 1.2.4.4). Catalysed by 2-oxoisovalerate dehydrogenase E1 component subunit alpha: pdhA (DDW44_15425), pdhA (DDW44_15505); 2-oxoisovalerate dehydrogenase E1 component subunit beta: DDW44_15430, DDW44_15510. Then: 3-Methyl-1-hydroxybutyl-ThPP + Enzyme N6-(lipoyl)lysine <=> [Dihydrolipoyllysine-residue (2-methylpropanoyl)transferase] S-(3-methylbutanoyl)dihydrolipoyllysine + Thiamin diphosphate (R07602, EC 1.2.4.4). Catalysed by 2-oxoisovalerate dehydrogenase E1 component subunit alpha: pdhA; 2-oxoisovalerate dehydrogenase E1 component subunit beta: DDW44_15430, DDW44_15510.
(3) [Dihydrolipoyllysine-residue (2-methylpropanoyl)transferase] S-(3-methylbutanoyl)dihydrolipoyllysine => 3-Methylbutanoyl-CoA + Enzyme N6-(dihydrolipoyl)lysine. 3-Methylbutanoyl-CoA + Enzyme N6-(dihydrolipoyl)lysine <=> CoA + [Dihydrolipoyllysine-residue (2-methylpropanoyl)transferase] S-(3-methylbutanoyl)dihydrolipoyllysine (R04097, EC 2.3.1.168). Catalysed by 2-oxoisovalerate dehydrogenase E2 component (dihydrolipoyl transacylase): DDW44_15435, DDW44_15515.
(4) Enzyme N6-(dihydrolipoyl)lysine => Enzyme N6-(lipoyl)lysine. Enzyme N6-(dihydrolipoyl)lysine + NAD+ <=> Enzyme N6-(lipoyl)lysine + NADH + H+ (R07618, EC 1.8.1.4). Catalysed by dihydrolipoyl dehydrogenase: lpdA (DDW44_04205).
(5) From the product of step 3: 3-Methylbutanoyl-CoA => 3-Methylcrotonyl-CoA. 3-Methylbutanoyl-CoA + FAD <=> 3-Methylcrotonyl-CoA + FADH2 (R04095, EC 1.3.8.7). Catalysed by acyl-CoA dehydrogenase: DDW44_00280, DDW44_00285, DDW44_02520, DDW44_29805.
(6) 3-Methylcrotonyl-CoA => 3-Methylglutaconyl-CoA. ATP + 3-Methylcrotonyl-CoA + HCO3- <=> ADP + Orthophosphate + 3-Methylglutaconyl-CoA (R04138, EC 6.4.1.4). Catalysed by 3-methylcrotonyl-CoA carboxylase alpha subunit: DDW44_08970; 3-methylcrotonyl-CoA carboxylase beta subunit: DDW44_08965.
(7) 3-Methylglutaconyl-CoA <=> (S)-3-Hydroxy-3-methylglutaryl-CoA. Reaction R02085. No gene is listed for this step.
(8) (S)-3-Hydroxy-3-methylglutaryl-CoA => Acetoacetate. (S)-3-Hydroxy-3-methylglutaryl-CoA <=> Acetyl-CoA + Acetoacetate (R01360, EC 4.1.3.4). Catalysed by hydroxymethylglutaryl-CoA lyase: DDW44_08975.

Further reactions:
* 3-Methyl-2-oxobutanoic acid + Thiamin diphosphate => 2-Methyl-1-hydroxypropyl-ThPP. 3-Methyl-2-oxobutanoic acid + Thiamin diphosphate <=> 2-Methyl-1-hydroxypropyl-ThPP + CO2 (R07599, EC 1.2.4.4). Catalysed by 2-oxoisovalerate dehydrogenase E1 component subunit alpha: pdhA; 2-oxoisovalerate dehydrogenase E1 component subunit beta: DDW44_15430, DDW44_15510.
* 2-Methyl-1-hydroxypropyl-ThPP + Enzyme N6-(lipoyl)lysine <=> [Dihydrolipoyllysine-residue (2-methylpropanoyl)transferase] S-(2-methylpropanoyl)dihydrolipoyllysine + Thiamin diphosphate (R07600, EC 1.2.4.4). Catalysed by 2-oxoisovalerate dehydrogenase E1 component subunit alpha: pdhA; 2-oxoisovalerate dehydrogenase E1 component subunit beta: DDW44_15430, DDW44_15510.
* (S)-3-Methyl-2-oxopentanoic acid + Thiamin diphosphate => 2-Methyl-1-hydroxybutyl-ThPP. (S)-3-Methyl-2-oxopentanoic acid + Thiamin diphosphate <=> 2-Methyl-1-hydroxybutyl-ThPP + CO2 (R07603, EC 1.2.4.4). Catalysed by 2-oxoisovalerate dehydrogenase E1 component subunit alpha: pdhA; 2-oxoisovalerate dehydrogenase E1 component subunit beta: DDW44_15430, DDW44_15510.
* Enzyme N6-(lipoyl)lysine + 2-Methyl-1-hydroxybutyl-ThPP => [Dihydrolipoyllysine-residue (2-methylpropanoyl)transferase] S-(2-methylbutanoyl)dihydrolipoyllysine + Thiamin diphosphate. 2-Methyl-1-hydroxybutyl-ThPP + Enzyme N6-(lipoyl)lysine <=> [Dihydrolipoyllysine-residue (2-methylpropanoyl)transferase] S-(2-methylbutanoyl)dihydrolipoyllysine + Thiamin diphosphate (R07604, EC 1.2.4.4). Catalysed by 2-oxoisovalerate dehydrogenase E1 component subunit alpha: pdhA; 2-oxoisovalerate dehydrogenase E1 component subunit beta: DDW44_15430, DDW44_15510.
* [Dihydrolipoyllysine-residue (2-methylpropanoyl)transferase] S-(2-methylbutanoyl)dihydrolipoyllysine => (S)-2-Methylbutanoyl-CoA + Enzyme N6-(dihydrolipoyl)lysine. (S)-2-Methylbutanoyl-CoA + Enzyme N6-(dihydrolipoyl)lysine <=> CoA + [Dihydrolipoyllysine-residue (2-methylpropanoyl)transferase] S-(2-methylbutanoyl)dihydrolipoyllysine (R03174, EC 2.3.1.168). Catalysed by 2-oxoisovalerate dehydrogenase E2 component (dihydrolipoyl transacylase): DDW44_15435, DDW44_15515.
* (S)-2-Methylbutanoyl-CoA => 2-Methylbut-2-enoyl-CoA. (S)-2-Methylbutanoyl-CoA + Acceptor <=> 2-Methylbut-2-enoyl-CoA + Reduced acceptor (R03172, EC 1.3.8.5, 1.3.8.7). Catalysed by acyl-CoA dehydrogenase: DDW44_00280, DDW44_00285, DDW44_02520, DDW44_29805; short-chain 2-methylacyl-CoA dehydrogenase: DDW44_08980.
* 2-Methylbut-2-enoyl-CoA => (2S,3S)-3-Hydroxy-2-methylbutanoyl-CoA. (2S,3S)-3-Hydroxy-2-methylbutanoyl-CoA <=> 2-Methylbut-2-enoyl-CoA + H2O (R04204, EC 4.2.1.17). Catalysed by enoyl-CoA hydratase: DDW44_21415; 3-hydroxyacyl-CoA dehydrogenase / enoyl-CoA hydratase / 3-hydroxybutyryl-CoA epimerase: DDW44_27080.
* (2S,3S)-3-Hydroxy-2-methylbutanoyl-CoA <=> 2-Methylacetoacetyl-CoA. (2S,3S)-3-Hydroxy-2-methylbutanoyl-CoA + NAD+ <=> 2-Methylacetoacetyl-CoA + NADH + H+ (R04203, EC 1.1.1.35). Catalysed by 3-hydroxyacyl-CoA dehydrogenase / enoyl-CoA hydratase / 3-hydroxybutyryl-CoA epimerase: DDW44_27080.
* 2-Methylacetoacetyl-CoA => Propanoyl-CoA + Acetyl-CoA. Propanoyl-CoA + Acetyl-CoA <=> CoA + 2-Methylacetoacetyl-CoA (R00927, EC 2.3.1.16). Catalysed by acetyl-CoA acyltransferase: DDW44_03340, DDW44_04745, DDW44_05610, DDW44_24435.
* Acetyl-CoA <=> Acetoacetyl-CoA. 2 Acetyl-CoA <=> CoA + Acetoacetyl-CoA (R00238, EC 2.3.1.16, 2.3.1.9). Catalysed by acetyl-CoA C-acetyltransferase: DDW44_11800, DDW44_12820, DDW44_21175, DDW44_27075, DDW44_29685; acetyl-CoA acyltransferase: DDW44_03340, DDW44_04745, DDW44_05610, DDW44_24435.
* [Dihydrolipoyllysine-residue (2-methylpropanoyl)transferase] S-(2-methylpropanoyl)dihydrolipoyllysine => 2-Methylpropanoyl-CoA + Enzyme N6-(dihydrolipoyl)lysine. 2-Methylpropanoyl-CoA + Enzyme N6-(dihydrolipoyl)lysine <=> CoA + [Dihydrolipoyllysine-residue (2-methylpropanoyl)transferase] S-(2-methylpropanoyl)dihydrolipoyllysine (R02662, EC 2.3.1.168). Catalysed by 2-oxoisovalerate dehydrogenase E2 component (dihydrolipoyl transacylase): DDW44_15435, DDW44_15515.
* 2-Methylpropanoyl-CoA => 2-Methylprop-2-enoyl-CoA. 2-Methylpropanoyl-CoA + Acceptor <=> 2-Methylprop-2-enoyl-CoA + Reduced acceptor (R02661, EC 1.3.8.5, 1.3.8.7). Catalysed by acyl-CoA dehydrogenase: DDW44_00280, DDW44_00285, DDW44_02520, DDW44_29805; short-chain 2-methylacyl-CoA dehydrogenase: DDW44_08980.
* 2-Methylprop-2-enoyl-CoA => (S)-3-Hydroxyisobutyryl-CoA. 2-Methylprop-2-enoyl-CoA + H2O <=> (S)-3-Hydroxyisobutyryl-CoA (R04224, EC 4.2.1.17). Catalysed by enoyl-CoA hydratase: DDW44_21415; 3-hydroxyacyl-CoA dehydrogenase / enoyl-CoA hydratase / 3-hydroxybutyryl-CoA epimerase: DDW44_27080.
* (S)-3-Hydroxyisobutyrate <=> (S)-Methylmalonate semialdehyde. (S)-3-Hydroxyisobutyrate + NAD+ <=> (S)-Methylmalonate semialdehyde + NADH + H+ (R05066, EC 1.1.1.31). Catalysed by 3-hydroxyisobutyrate dehydrogenase: DDW44_29095, DDW44_29770.
* (S)-Methylmalonate semialdehyde => Methylmalonate. (S)-Methylmalonate semialdehyde + NAD+ + H2O <=> Methylmalonate + NADH + H+ (R03869, EC 1.2.1.3). Catalysed by aldehyde dehydrogenase (NAD+): DDW44_02590, DDW44_04850, DDW44_12765, DDW44_16710, DDW44_18985, DDW44_31145.
* Methylmalonate => (R)-Methylmalonyl-CoA. Methylmalonate + CoA + ATP <=> (R)-Methylmalonyl-CoA + AMP + Diphosphate (R03383, EC 6.2.1.-). Catalysed by malonyl-CoA/methylmalonyl-CoA synthetase: DDW44_06145.
* 3-Methylcrotonyl-CoA <=> 3-Hydroxyisovaleryl-CoA. 3-Hydroxyisovaleryl-CoA <=> 3-Methylcrotonyl-CoA + H2O (R04137, EC 4.2.1.17). Catalysed by enoyl-CoA hydratase: DDW44_21415; 3-hydroxyacyl-CoA dehydrogenase / enoyl-CoA hydratase / 3-hydroxybutyryl-CoA epimerase: DDW44_27080.
* Acetoacetate => Acetoacetyl-CoA. ATP + Acetoacetate + CoA <=> AMP + Diphosphate + Acetoacetyl-CoA (R01357, EC 6.2.1.16). Catalysed by acetoacetyl-CoA synthetase: DDW44_10965.
* L-Valine <=> 3-Methyl-2-oxobutanoic acid. L-Valine + 2-Oxoglutarate <=> 3-Methyl-2-oxobutanoic acid + L-Glutamate (R01214, EC 2.6.1.42). Catalysed by branched-chain amino acid aminotransferase: DDW44_01770, DDW44_21835.
* L-Valine <=> 3-Methyl-2-oxobutanoic acid. L-Valine + H2O + NAD+ <=> 3-Methyl-2-oxobutanoic acid + Ammonia + NADH + H+ (R01434, EC 1.4.1.23). Catalysed by valine dehydrogenase (NAD+): DDW44_14150.
* 2-Methyl-3-oxopropanoate => Propanoyl-CoA. 2-Methyl-3-oxopropanoate + CoA + NAD+ <=> Propanoyl-CoA + CO2 + NADH + H+ (R00922, EC 1.2.1.27). Catalysed by malonate-semialdehyde dehydrogenase (acetylating) / methylmalonate-semialdehyde dehydrogenase: mmsA (DDW44_08755).
* L-Isoleucine <=> (S)-3-Methyl-2-oxopentanoic acid. L-Isoleucine + 2-Oxoglutarate <=> (S)-3-Methyl-2-oxopentanoic acid + L-Glutamate (R02199, EC 2.6.1.42). Catalysed by branched-chain amino acid aminotransferase: DDW44_01770, DDW44_21835.
* L-3-Aminoisobutanoate <=> (S)-Methylmalonate semialdehyde. L-3-Aminoisobutanoate + 2-Oxoglutarate <=> (S)-Methylmalonate semialdehyde + L-Glutamate (R04188, EC 2.6.1.22). Catalysed by 4-aminobutyrate aminotransferase / (S)-3-amino-2-methylpropionate transaminase / 5-aminovalerate transaminase: gabT (DDW44_22435).

This pathway is Valine, leucine and isoleucine degradation - Streptomyces tirandamycinicus.
KEGG pathway stir00280
Class: Metabolism > Amino acid metabolism

Modules complete in this genome:
* Propanoyl-CoA metabolism, propanoyl-CoA => succinyl-CoA (M00741)
